Organism: Buttiauxella 3AFRM03, genome GCF_003675305.1 (Gammaproteobacteria); 9 of 10 orthologous groups of one pathway present.

- PyrB, Asparta (COG0540; Hte carbamoyltransferase, catalytic subunit): D8682_RS18325 (WP_064543203.1, 310 aa)
- PyrC, Dihydroorotase (COG0418; EC 3.5.2.3): D8682_RS06870 (WP_064547907.1, 348 aa)
  (S)-dihydroorotate + H2O = N-carbamoyl-L-aspartate + H(+)
- PyrD, Dihydroorotate dehydrogenase (COG0167; EC 1.3.5.2): D8682_RS07460 (WP_121813942.1, 336 aa)
  (S)-dihydroorotate + a quinone = orotate + a quinol
- PyrE, Orotate phosphoribosyltransferase (COG0461; EC 2.4.2.10): D8682_RS15250 (WP_064541826.1, 213 aa)
  orotidine 5'-phosphate + diphosphate = orotate + 5-phospho-alpha-D-ribose 1-diphosphate
- PyrF, Orotidine-5'-phosphate decarboxylase (COG0284; EC 4.1.1.23): D8682_RS03695 (WP_121813559.1, 245 aa)
  orotidine 5'-phosphate + H(+) = UMP + CO2
- Adk, Adenylate kinase (COG0563; EC 2.7.4.3): D8682_RS10070 (WP_121814199.1, 214 aa)
  AMP + ATP = 2 ADP
- PyrH, Uridylate kinase (COG0528; EC 2.7.4.22): D8682_RS11115 (WP_064516322.1, 241 aa)
  UMP + ATP = UDP + ADP
- Ndk, Nucleoside diphosphate kinase (COG0105; EC 2.7.4.6): D8682_RS21565 (WP_064544453.1, 143 aa)
  (1) a ribonucleoside 5'-diphosphate + ATP = a ribonucleoside 5'-triphosphate + ADP. (2) a 2'-deoxyribonucleoside 5'-diphosphate + ATP = a 2'-deoxyribonucleoside 5'-triphosphate + ADP
- PyrG, CTP synthase (UTP-ammonia lyase) (COG0504; EC 6.3.4.2): D8682_RS20285 (WP_064543868.1, 546 aa), D8682_RS24795 (WP_064547665.1, 235 aa)
  UTP + L-glutamine + ATP + H2O = CTP + L-glutamate + ADP + phosphate + 2 H(+)
Not found in this genome: AllB (COG0044)

Pathway or system: Pyrimidine biosynthesis.
